Organism: Homo sapiens

Components:
SYCE3 (Synaptonemal complex central element protein 3, UniProt A1L190)
CAMSAP2 (Calmodulin-regulated spectrin-associated protein 2, UniProt Q08AD1)
KIZ (Centrosomal protein kizuna, UniProt Q2M2Z5)

hu.MAP: huMAP3_06226.1
Evidence: machine learning method evidence used in automatic assertion (ECO:0008004)

Complex: Predicted complex CAMSAP2-KIZ-SYCE3
Complex Portal accession: CPX-11119